One subsystem of EMBL GEMs Anaerocolumna aminovalerica DSM 1283, a genome-scale metabolic model of Anaerocolumna aminovalerica DSM 1283: 4 reactions and 4 genes.
The model file names no subsystems; reactions are grouped by the subsystem or pathway that their identifiers have in BiGG, VMH, KEGG or MetaCyc, so a group may be only a fragment of its pathway.

1. DCMP deaminase, EC 3.5.4.12
   DCMP + H+ + H2O ⇌ DUMP + Ammonium  (cytosol)
   Genes: WP_091685186.1

2. Pyrimidine-nucleoside phosphorylase (cytosine), EC 2.4.2.2
   Cytosine + Alpha-D-Ribose 1-phosphate → Cytidine + Phosphate  (cytosol)
   Genes: WP_091685022.1

3. ITP:cytidine 5'-phosphotransferase, EC 2.7.1.48
   Cytidine + ITP → CMP + H+ + IDP  (cytosol)
   Genes: WP_091686536.1

4. Uridine kinase (ITP:Uridine), EC 2.7.1.48
   ITP + Uridine → H+ + IDP + UMP  (cytosol)
   Genes: WP_091685648.1 or WP_091686536.1

Subsystem: Pyrimidine metabolism